One subsystem of EMBL GEMs Flavobacterium enshiense DK69, a genome-scale metabolic model of Flavobacterium enshiense DK69: 3 reactions and 4 genes.
The model file names no subsystems; reactions are grouped by the subsystem or pathway that their identifiers have in BiGG, VMH, KEGG or MetaCyc, so a group may be only a fragment of its pathway.

1. Pyruvate carboxylase, EC 6.4.1.1
   ATP + Bicarbonate + Pyruvate => ADP + H+ + Oxaloacetate + Phosphate  (cytosol)
   Genes: WP_023572635.1

2. Pyruvate dehydrogenase (dihydrolipoamide dehydrogenase) reversible, EC 1.8.1.4
   Nicotinamide adenine dinucleotide + Dihydrolipoamide => H+ + Nicotinamide adenine dinucleotide - reduced + Lipoamide  (cytosol)
   Genes: WP_023572331.1 or WP_023574723.1

3. Oxoglutarate dehydrogenase (lipoamide), EC 1.2.4.2
   2-Oxoglutarate + H+ + Lipoamide <=> CO2 + S Succinyldihydrolipoamide  (cytosol)
   Genes: WP_023572909.1

Subsystem: TCA cycle